# Purine metabolism - Mycobacterium lepraemurium
KEGG pathway mlp00230
Organism: Mycobacterium lepraemurium (Prokaryotes > Bacteria > Actinomycetota > Mycobacterium)
Genes are placed on KEGG's reference pathway by orthology. The organism may not use every step.
Class: Metabolism > Nucleotide metabolism

## De novo purine biosynthesis, PRPP + glutamine => IMP (module M00048, complete in this genome)
1. 5-Phospho-alpha-D-ribose 1-diphosphate + L-Glutamine => 5-Phosphoribosylamine. 5-Phosphoribosylamine + Diphosphate + L-Glutamate <=> L-Glutamine + 5-Phospho-alpha-D-ribose 1-diphosphate + H2O (R01072, EC 2.4.2.14). Catalysed by amidophosphoribosyltransferase: MLM_0870.
2. 5-Phosphoribosylamine => 5'-Phosphoribosylglycinamide. ATP + 5-Phosphoribosylamine + Glycine <=> ADP + Orthophosphate + 5'-Phosphoribosylglycinamide (R04144, EC 6.3.4.13). Catalysed by phosphoribosylamine---glycine ligase: MLM_0839.
3. 5'-Phosphoribosylglycinamide => 5'-Phosphoribosyl-N-formylglycinamide. 10-Formyltetrahydrofolate + 5'-Phosphoribosylglycinamide <=> Tetrahydrofolate + 5'-Phosphoribosyl-N-formylglycinamide (R04325, EC 2.1.2.2). Catalysed by phosphoribosylglycinamide formyltransferase 1: MLM_1032. Alternatively: Formate + ATP + 5'-Phosphoribosylglycinamide <=> ADP + Orthophosphate + 5'-Phosphoribosyl-N-formylglycinamide (R06974, EC 6.3.1.21). Catalysed by phosphoribosylglycinamide formyltransferase 2: MLM_3939.
4. 5'-Phosphoribosyl-N-formylglycinamide => 2-(Formamido)-N1-(5'-phosphoribosyl)acetamidine. ATP + 5'-Phosphoribosyl-N-formylglycinamide + L-Glutamine + H2O <=> ADP + Orthophosphate + 2-(Formamido)-N1-(5'-phosphoribosyl)acetamidine + L-Glutamate (R04463, EC 6.3.5.3). Catalysed by phosphoribosylformylglycinamidine synthase subunit PurS: MLM_0856; phosphoribosylformylglycinamidine synthase subunit PurQ / glutaminase: MLM_0857; phosphoribosylformylglycinamidine synthase subunit PurL: MLM_0867.
5. 2-(Formamido)-N1-(5'-phosphoribosyl)acetamidine => Aminoimidazole ribotide. ATP + 2-(Formamido)-N1-(5'-phosphoribosyl)acetamidine <=> ADP + Orthophosphate + Aminoimidazole ribotide (R04208, EC 6.3.3.1). Catalysed by phosphoribosylformylglycinamidine cyclo-ligase: MLM_0871.
6. Aminoimidazole ribotide => 5-Carboxyamino-1-(5-phospho-D-ribosyl)imidazole. ATP + Aminoimidazole ribotide + HCO3- <=> ADP + Orthophosphate + 5-Carboxyamino-1-(5-phospho-D-ribosyl)imidazole (R07404, EC 6.3.4.18). Catalysed by 5-(carboxyamino)imidazole ribonucleotide synthase: MLM_3404.
7. 5-Carboxyamino-1-(5-phospho-D-ribosyl)imidazole <=> 1-(5-Phospho-D-ribosyl)-5-amino-4-imidazolecarboxylate (R07405, EC 5.4.99.18). Catalysed by 5-(carboxyamino)imidazole ribonucleotide mutase: MLM_3403.
8. 1-(5-Phospho-D-ribosyl)-5-amino-4-imidazolecarboxylate <=> 1-(5'-Phosphoribosyl)-5-amino-4-(N-succinocarboxamide)-imidazole. ATP + 1-(5-Phospho-D-ribosyl)-5-amino-4-imidazolecarboxylate + L-Aspartate <=> ADP + Orthophosphate + 1-(5'-Phosphoribosyl)-5-amino-4-(N-succinocarboxamide)-imidazole (R04591, EC 6.3.2.6). Catalysed by phosphoribosylaminoimidazole-succinocarboxamide synthase: MLM_0847.
9. 1-(5'-Phosphoribosyl)-5-amino-4-(N-succinocarboxamide)-imidazole <=> 1-(5'-Phosphoribosyl)-5-amino-4-imidazolecarboxamide. 1-(5'-Phosphoribosyl)-5-amino-4-(N-succinocarboxamide)-imidazole <=> Fumarate + 1-(5'-Phosphoribosyl)-5-amino-4-imidazolecarboxamide (R04559, EC 4.3.2.2). Catalysed by adenylosuccinate lyase: MLM_0844.
10. 1-(5'-Phosphoribosyl)-5-amino-4-imidazolecarboxamide => 1-(5'-Phosphoribosyl)-5-formamido-4-imidazolecarboxamide. 10-Formyltetrahydrofolate + 1-(5'-Phosphoribosyl)-5-amino-4-imidazolecarboxamide <=> Tetrahydrofolate + 1-(5'-Phosphoribosyl)-5-formamido-4-imidazolecarboxamide (R04560, EC 2.1.2.3). Catalysed by phosphoribosylaminoimidazolecarboxamide formyltransferase / IMP cyclohydrolase: MLM_1033.
11. 1-(5'-Phosphoribosyl)-5-formamido-4-imidazolecarboxamide <=> IMP. IMP + H2O <=> 1-(5'-Phosphoribosyl)-5-formamido-4-imidazolecarboxamide (R01127, EC 3.5.4.10). Catalysed by phosphoribosylaminoimidazolecarboxamide formyltransferase / IMP cyclohydrolase: MLM_1033.

## Guanine ribonucleotide biosynthesis, IMP => GDP,GTP (module M00050, complete in this genome)
1. IMP => Xanthosine 5'-phosphate. IMP + NAD+ + H2O <=> Xanthosine 5'-phosphate + NADH + H+ (R01130, EC 1.1.1.205). Catalysed by IMP dehydrogenase: MLM_3515, MLM_3516.
2. Xanthosine 5'-phosphate => GMP. ATP + Xanthosine 5'-phosphate + Ammonia <=> AMP + Diphosphate + GMP (R01230, EC 6.3.5.2). Catalysed by GMP synthase (glutamine-hydrolysing): MLM_3509. Alternatively: ATP + Xanthosine 5'-phosphate + L-Glutamine + H2O <=> AMP + Diphosphate + GMP + L-Glutamate (R01231, EC 6.3.5.2). Catalysed by GMP synthase (glutamine-hydrolysing): MLM_3509.
3. GMP <=> GDP. ATP + GMP <=> ADP + GDP (R00332, EC 2.7.4.8). Catalysed by guanylate kinase: MLM_1704.
4. GDP <=> GTP. ATP + GDP <=> ADP + GTP (R00330, EC 2.7.4.6). Catalysed by nucleoside-diphosphate kinase: MLM_2787.

## Adenine ribonucleotide biosynthesis, IMP => ADP,ATP (module M00049, complete in this genome)
1. IMP => N6-(1,2-Dicarboxyethyl)-AMP. GTP + IMP + L-Aspartate <=> GDP + Orthophosphate + N6-(1,2-Dicarboxyethyl)-AMP (R01135, EC 6.3.4.4). Catalysed by adenylosuccinate synthase: MLM_3941.
2. N6-(1,2-Dicarboxyethyl)-AMP => AMP. N6-(1,2-Dicarboxyethyl)-AMP <=> Fumarate + AMP (R01083, EC 4.3.2.2). Catalysed by adenylosuccinate lyase: MLM_0844.
3. AMP <=> ADP. ATP + AMP <=> 2 ADP (R00127, EC 2.7.4.3). Catalysed by adenylate kinase: MLM_3587.
4. ADP <=> ATP. ATP + NDP <=> ADP + Nucleoside triphosphate (R00331, EC 2.7.4.6). Catalysed by nucleoside-diphosphate kinase: MLM_2787.

## Deoxyribonucleotide biosynthesis, ADP/GDP/CDP/UDP => dATP/dGTP/dCTP/dUTP (module M00053, complete in this genome)
1. ADP => dADP. dADP + Thioredoxin disulfide + H2O <=> Thioredoxin + ADP (R02017, EC 1.17.4.1). Catalysed by ribonucleoside-diphosphate reductase alpha chain: MLM_3140; ribonucleoside-diphosphate reductase beta chain: MLM_3135.
2. dADP <=> dATP. ATP + dADP <=> ADP + dATP (R01137, EC 2.7.4.6). Catalysed by nucleoside-diphosphate kinase: MLM_2787.
3. New starting compound: GDP => dGDP. dGDP + Thioredoxin disulfide + H2O <=> GDP + Thioredoxin (R02019, EC 1.17.4.1). Catalysed by ribonucleoside-diphosphate reductase alpha chain: MLM_3140; ribonucleoside-diphosphate reductase beta chain: MLM_3135.
4. dGDP <=> dGTP. ATP + dGDP <=> ADP + dGTP (R01857, EC 2.7.4.6). Catalysed by nucleoside-diphosphate kinase: MLM_2787.
5. New starting compound: CDP => dCDP. dCDP + Thioredoxin disulfide + H2O <=> Thioredoxin + CDP (R02024, EC 1.17.4.1). Catalysed by ribonucleoside-diphosphate reductase alpha chain: MLM_3140; ribonucleoside-diphosphate reductase beta chain: MLM_3135.
6. dCDP => dCTP. ATP + dCDP <=> ADP + dCTP (R02326, EC 2.7.4.6). Catalysed by nucleoside-diphosphate kinase: MLM_2787.
7. New starting compound: UDP => dUDP. dUDP + Thioredoxin disulfide + H2O <=> Thioredoxin + UDP (R02018, EC 1.17.4.1). Catalysed by ribonucleoside-diphosphate reductase alpha chain: MLM_3140; ribonucleoside-diphosphate reductase beta chain: MLM_3135.
8. dUDP => dUTP. ATP + dUDP <=> ADP + dUTP (R02331, EC 2.7.4.6). Catalysed by nucleoside-diphosphate kinase: MLM_2787.

## Further reactions
- Adenosine => Inosine. Adenosine + H2O <=> Inosine + Ammonia (R01560, EC 3.5.4.4). Catalysed by adenosine deaminase: MLM_3452; purine-nucleoside/S-methyl-5'-thioadenosine phosphorylase / adenosine deaminase: MLM_2028.
- Inosine <=> Hypoxanthine. Inosine + Orthophosphate <=> Hypoxanthine + alpha-D-Ribose 1-phosphate (R01863, EC 2.4.2.1). Catalysed by purine-nucleoside phosphorylase: MLM_3441; purine-nucleoside/S-methyl-5'-thioadenosine phosphorylase / adenosine deaminase: MLM_2028.
- Guanosine <=> Guanine. Guanosine + Orthophosphate <=> Guanine + alpha-D-Ribose 1-phosphate (R02147, EC 2.4.2.1). Catalysed by purine-nucleoside phosphorylase: MLM_3441; purine-nucleoside/S-methyl-5'-thioadenosine phosphorylase / adenosine deaminase: MLM_2028.
- D-Ribose 5-phosphate => 5-Phospho-alpha-D-ribose 1-diphosphate. ATP + D-Ribose 5-phosphate <=> AMP + 5-Phospho-alpha-D-ribose 1-diphosphate (R01049, EC 2.7.6.1). Catalysed by ribose-phosphate pyrophosphokinase: MLM_1104.
- 1-(5'-Phosphoribosyl)-5-amino-4-imidazolecarboxamide <=> 5-Amino-4-imidazolecarboxyamide. 1-(5'-Phosphoribosyl)-5-amino-4-imidazolecarboxamide + Diphosphate <=> 5-Amino-4-imidazolecarboxyamide + 5-Phospho-alpha-D-ribose 1-diphosphate (R04378, EC 2.4.2.7). Catalysed by adenine phosphoribosyltransferase: MLM_1632.
- Hypoxanthine => IMP. IMP + Diphosphate <=> Hypoxanthine + 5-Phospho-alpha-D-ribose 1-diphosphate (R01132, EC 2.4.2.8). Catalysed by hypoxanthine phosphoribosyltransferase: MLM_0676.
- Adenine <=> Deoxyadenosine. Deoxyadenosine + Orthophosphate <=> Adenine + 2-Deoxy-D-ribose 1-phosphate (R02557, EC 2.4.2.1). Catalysed by purine-nucleoside phosphorylase: MLM_3441.
- dAMP <=> dADP. ATP + dAMP <=> ADP + dADP (R01547, EC 2.7.4.3). Catalysed by adenylate kinase: MLM_3587.
- Deoxyadenosine => Deoxyinosine. Deoxyadenosine + H2O <=> Deoxyinosine + Ammonia (R02556, EC 3.5.4.4). Catalysed by adenosine deaminase: MLM_3452.
- Deoxyinosine <=> Hypoxanthine. Deoxyinosine + Orthophosphate <=> Hypoxanthine + 2-Deoxy-D-ribose 1-phosphate (R02748, EC 2.4.2.1). Catalysed by purine-nucleoside phosphorylase: MLM_3441.
- AMP <=> Adenine. AMP + Diphosphate <=> Adenine + 5-Phospho-alpha-D-ribose 1-diphosphate (R00190, EC 2.4.2.7). Catalysed by adenine phosphoribosyltransferase: MLM_1632.
- Adenosine <=> AMP. ATP + Adenosine <=> ADP + AMP (R00185, EC 2.7.1.20). Catalysed by adenosine kinase: MLM_1978.
- Adenosine <=> Adenine. Adenosine + Orthophosphate <=> Adenine + alpha-D-Ribose 1-phosphate (R01561, EC 2.4.2.1). Catalysed by purine-nucleoside phosphorylase: MLM_3441; purine-nucleoside/S-methyl-5'-thioadenosine phosphorylase / adenosine deaminase: MLM_2028.
- Xanthine => Xanthosine 5'-phosphate. Xanthosine 5'-phosphate + Diphosphate <=> Xanthine + 5-Phospho-alpha-D-ribose 1-diphosphate (R02142, EC 2.4.2.8). Catalysed by hypoxanthine phosphoribosyltransferase: MLM_0676.
- Xanthosine <=> Xanthine. Xanthosine + Orthophosphate <=> Xanthine + alpha-D-Ribose 1-phosphate (R02297, EC 2.4.2.1). Catalysed by purine-nucleoside phosphorylase: MLM_3441.
- ADP => P1,P4-Bis(5'-adenosyl)tetraphosphate. ADP + ATP <=> Orthophosphate + P1,P4-Bis(5'-adenosyl)tetraphosphate (R00126, EC 2.7.7.53). Catalysed by ATP adenylyltransferase: MLM_1608.
- ATP => AMP. ATP + H2O <=> AMP + Diphosphate (R00087, EC 3.6.1.9). Catalysed by nucleoside triphosphate diphosphatase: MLM_1109.
- ATP => 3',5'-Cyclic AMP. ATP <=> 3',5'-Cyclic AMP + Diphosphate (R00089, EC 4.6.1.1). Catalysed by adenylate cyclase: MLM_0664.
- GMP => IMP. IMP + Ammonia + NADP+ <=> GMP + NADPH + H+ (R01134, EC 1.7.1.7). Catalysed by GMP reductase: MLM_2310.
- Guanine => GMP. GMP + Diphosphate <=> Guanine + 5-Phospho-alpha-D-ribose 1-diphosphate (R01229, EC 2.4.2.8). Catalysed by hypoxanthine phosphoribosyltransferase: MLM_0676.
- dGTP => dGMP. dGTP + H2O <=> dGMP + Diphosphate (R01855, EC 3.6.1.-). Catalysed by XTP/dITP diphosphohydrolase: MLM_2895.
- dGMP <=> dGDP. ATP + dGMP <=> ADP + dGDP (R02090, EC 2.7.4.8). Catalysed by guanylate kinase: MLM_1704.
- N6-Succino-2-amino-2'-deoxyadenylate => dZMP. N6-Succino-2-amino-2'-deoxyadenylate <=> dZMP + Fumarate (R12851, EC 4.3.2.2). Catalysed by adenylosuccinate lyase: MLM_0844.
- dZMP => dZDP. dZMP + ATP <=> dZDP + ADP (R12852, EC 2.7.4.8). Catalysed by guanylate kinase: MLM_1704.
- dZDP => dZTP. dZDP + ATP <=> dZTP + ADP (R12853, EC 2.7.4.6). Catalysed by nucleoside-diphosphate kinase: MLM_2787.
- Deoxyguanosine <=> Guanine. Deoxyguanosine + Orthophosphate <=> Guanine + 2-Deoxy-D-ribose 1-phosphate (R01969, EC 2.4.2.1). Catalysed by purine-nucleoside phosphorylase: MLM_3441.
- dGTP => Deoxyguanosine. dGTP + H2O <=> Deoxyguanosine + Triphosphate (R01856, EC 3.1.5.1). Catalysed by dGTPase: MLM_2651.
- GTP => GMP. GTP + H2O <=> GMP + Diphosphate (R00426, EC 3.6.1.9). Catalysed by nucleoside triphosphate diphosphatase: MLM_1109.
- GTP => Guanosine 3'-diphosphate 5'-triphosphate. ATP + GTP <=> AMP + Guanosine 3'-diphosphate 5'-triphosphate (R00429, EC 2.7.6.5). Catalysed by GTP diphosphokinase / guanosine-3',5'-bis(diphosphate) 3'-diphosphatase: MLM_1633.
- Guanosine 3'-diphosphate 5'-triphosphate <=> Guanosine 3',5'-bis(diphosphate). Guanosine 3'-diphosphate 5'-triphosphate + H2O <=> Guanosine 3',5'-bis(diphosphate) + Orthophosphate (R03409, EC 3.6.1.11, 3.6.1.40). Catalysed by exopolyphosphatase / guanosine-5'-triphosphate,3'-diphosphate pyrophosphatase: MLM_1114, MLM_3821.
- Guanosine 3',5'-bis(diphosphate) <=> GDP. Guanosine 3',5'-bis(diphosphate) + H2O <=> GDP + Diphosphate (R00336, EC 3.1.7.2). Catalysed by GTP diphosphokinase / guanosine-3',5'-bis(diphosphate) 3'-diphosphatase: MLM_1633.
- GTP => 3',5'-Cyclic GMP. GTP <=> 3',5'-Cyclic GMP + Diphosphate (R00434, EC 4.6.1.1). Catalysed by adenylate cyclase: MLM_0664.
- IDP <=> ITP. ATP + IDP <=> ADP + ITP (R00722, EC 2.7.4.6). Catalysed by nucleoside-diphosphate kinase: MLM_2787.
- ITP => IMP. ITP + H2O <=> IMP + Diphosphate (R00720, EC 3.6.1.66). Catalysed by XTP/dITP diphosphohydrolase: MLM_2895; nucleoside triphosphate diphosphatase: MLM_1109.
- alpha-D-Ribose 1-phosphate <=> D-Ribose 5-phosphate (R01057, EC 5.4.2.2). Catalysed by phosphoglucomutase: MLM_3176.
- XTP => Xanthosine 5'-phosphate. XTP + H2O <=> Xanthosine 5'-phosphate + Diphosphate (R02720, EC 3.6.1.66). Catalysed by XTP/dITP diphosphohydrolase: MLM_2895.
- dIDP <=> dITP. ATP + dIDP <=> ADP + dITP (R03530, EC 2.7.4.6). Catalysed by nucleoside-diphosphate kinase: MLM_2787.
- dITP => 2'-Deoxyinosine 5'-phosphate. dITP + H2O <=> 2'-Deoxyinosine 5'-phosphate + Diphosphate (R03531, EC 3.6.1.66). Catalysed by XTP/dITP diphosphohydrolase: MLM_2895.
- Sulfate => Adenylyl sulfate. ATP + Sulfate <=> Diphosphate + Adenylyl sulfate (R00529, EC 2.7.7.4). Catalysed by bifunctional enzyme CysN/CysC: MLM_1370; sulfate adenylyltransferase subunit 2: MLM_1369.
- Adenylyl sulfate => 3'-Phosphoadenylyl sulfate. ATP + Adenylyl sulfate <=> ADP + 3'-Phosphoadenylyl sulfate (R00509, EC 2.7.1.25). Catalysed by bifunctional enzyme CysN/CysC: MLM_1370.
- Adenylyl sulfate => P1,P4-Bis(5'-adenosyl)tetraphosphate. Adenylyl sulfate + ATP <=> Sulfate + P1,P4-Bis(5'-adenosyl)tetraphosphate (R01618, EC 2.7.7.53). Catalysed by ATP adenylyltransferase: MLM_1608.

## Modules complete in this genome
- De novo purine biosynthesis, PRPP + glutamine => IMP (M00048)
- Adenine ribonucleotide biosynthesis, IMP => ADP,ATP (M00049)
- Guanine ribonucleotide biosynthesis, IMP => GDP,GTP (M00050)
- Deoxyribonucleotide biosynthesis, ADP/GDP/CDP/UDP => dATP/dGTP/dCTP/dUTP (M00053)
- PRPP biosynthesis, ribose-5P => PRPP (M00005)
